A KEGG organism pathway
Organism: Mucilaginibacter ginsenosidivorans (Prokaryotes > Bacteria > Bacteroidota > Mucilaginibacter)
Projected from a reference pathway through KEGG orthologs, so not all of it need apply to this organism.

Reactions:
* Chloroacetic acid => Glycolate. Chloroacetic acid + H2O <=> Glycolate + Hydrochloric acid (R05287, EC 3.8.1.2). Catalysed by 2-haloacid dehalogenase: FRZ54_01565, FRZ54_01645.
* trans-3-Chloro-2-propene-1-ol => trans-3-Chloroallyl aldehyde. trans-3-Chloro-2-propene-1-ol + NAD+ <=> trans-3-Chloroallyl aldehyde + NADH + H+ (R05233, EC 1.1.1.1). Catalysed by alcohol dehydrogenase, propanol-preferring: FRZ54_05825.
* cis-3-Chloro-2-propene-1-ol => cis-3-Chloroallyl aldehyde. cis-3-Chloro-2-propene-1-ol + NAD+ <=> cis-3-Chloroallyl aldehyde + NADH + H+ (R05234, EC 1.1.1.1). Catalysed by alcohol dehydrogenase, propanol-preferring: FRZ54_05825.

Name of this pathway: Chloroalkane and chloroalkene degradation - Mucilaginibacter ginsenosidivorans
KEGG pathway mgin00625
Class: Metabolism > Xenobiotics biodegradation and metabolism
